A KEGG organism pathway
Organism: Citrobacter sedlakii (Prokaryotes > Bacteria > Enterobacteria > Citrobacter)
Projected from a reference pathway through KEGG orthologs, so not all of it need apply to this organism.

Reaction sequence 1 (genes listed for only part of it)
1) Sulfur-carrier protein => Adenylyl-[sulfur-carrier protein]. Sulfur-carrier protein + ATP <=> Adenylyl-[sulfur-carrier protein] + Diphosphate (R07459, EC 2.7.7.73). Catalysed by sulfur carrier protein ThiS adenylyltransferase: JY391_21100.
2) Adenylyl-[sulfur-carrier protein] => Thiocarboxy-[sulfur-carrier protein]. [Enzyme]-S-sulfanylcysteine + Adenylyl-[sulfur-carrier protein] + Reduced acceptor <=> AMP + Thiocarboxy-[sulfur-carrier protein] + [Enzyme]-cysteine + Acceptor (R07461, EC 2.8.1.4). Catalysed by tRNA uracil 4-sulfurtransferase: thiI (JY391_16555).
3) New starting compound: L-Tyrosine => Iminoglycine. L-Tyrosine + S-Adenosyl-L-methionine + Reduced acceptor <=> Iminoglycine + 4-Cresol + 5'-Deoxyadenosine + L-Methionine + Acceptor (R10246, EC 4.1.99.19). Catalysed by 2-iminoacetate synthase: thiH (JY391_21115).
4) 1-Deoxy-D-xylulose 5-phosphate + Iminoglycine + Thiocarboxy-[sulfur-carrier protein] => 2-[(2R,5Z)-2-Carboxy-4-methylthiazol-5(2H)-ylidene]ethyl phosphate. 1-Deoxy-D-xylulose 5-phosphate + Iminoglycine + Thiocarboxy-[sulfur-carrier protein] <=> 2-[(2R,5Z)-2-Carboxy-4-methylthiazol-5(2H)-ylidene]ethyl phosphate + Sulfur-carrier protein + 2 H2O (R10247, EC 2.8.1.10). Catalysed by thiazole synthase: thiG (JY391_21110).
5) 2-[(2R,5Z)-2-Carboxy-4-methylthiazol-5(2H)-ylidene]ethyl phosphate => 2-(2-Carboxy-4-methylthiazol-5-yl)ethyl phosphate. Reaction R09977. No gene is listed for this step.
6) New starting compound: Aminoimidazole ribotide => 4-Amino-2-methyl-5-(phosphooxymethyl)pyrimidine. Aminoimidazole ribotide + S-Adenosyl-L-methionine <=> 4-Amino-2-methyl-5-(phosphooxymethyl)pyrimidine + 5'-Deoxyadenosine + L-Methionine + Formate + CO (R03472, EC 4.1.99.17). Catalysed by phosphomethylpyrimidine synthase: thiC (JY391_21090).
7) 4-Amino-2-methyl-5-(phosphooxymethyl)pyrimidine => 4-Amino-5-hydroxymethyl-2-methylpyrimidine diphosphate. ATP + 4-Amino-2-methyl-5-(phosphooxymethyl)pyrimidine <=> ADP + 4-Amino-5-hydroxymethyl-2-methylpyrimidine diphosphate (R04509, EC 2.7.4.7). Catalysed by hydroxymethylpyrimidine/phosphomethylpyrimidine kinase: thiD (JY391_08330).
8) 4-Amino-5-hydroxymethyl-2-methylpyrimidine diphosphate + 2-(2-Carboxy-4-methylthiazol-5-yl)ethyl phosphate => Thiamin monophosphate. 4-Amino-5-hydroxymethyl-2-methylpyrimidine diphosphate + 2-(2-Carboxy-4-methylthiazol-5-yl)ethyl phosphate <=> Thiamin monophosphate + Diphosphate + CO2 (R10712, EC 2.5.1.3). Catalysed by thiamine-phosphate pyrophosphorylase: thiE (JY391_21095).
9) Thiamin monophosphate => Thiamin diphosphate. ATP + Thiamin monophosphate <=> ADP + Thiamin diphosphate (R00617, EC 2.7.4.16). Catalysed by thiamine-monophosphate kinase: thiL (JY391_16585).

Reaction sequence 2
1) 5-(2-Hydroxyethyl)-4-methylthiazole => 4-Methyl-5-(2-phosphooxyethyl)thiazole. ATP + 5-(2-Hydroxyethyl)-4-methylthiazole <=> ADP + 4-Methyl-5-(2-phosphooxyethyl)thiazole (R04448, EC 2.7.1.50). Catalysed by hydroxyethylthiazole kinase: thiM (JY391_08325).
2) New starting compound: 4-Amino-5-hydroxymethyl-2-methylpyrimidine => 4-Amino-2-methyl-5-(phosphooxymethyl)pyrimidine. ATP + 4-Amino-5-hydroxymethyl-2-methylpyrimidine <=> ADP + 4-Amino-2-methyl-5-(phosphooxymethyl)pyrimidine (R03471, EC 2.7.1.49). Catalysed by hydroxymethylpyrimidine/phosphomethylpyrimidine kinase: thiD.
3) 4-Amino-2-methyl-5-(phosphooxymethyl)pyrimidine => 4-Amino-5-hydroxymethyl-2-methylpyrimidine diphosphate. Reaction R04509 (thiD), as in step 7 of reaction sequence 1.
4) 4-Amino-5-hydroxymethyl-2-methylpyrimidine diphosphate + 4-Methyl-5-(2-phosphooxyethyl)thiazole => Thiamin monophosphate. 4-Amino-5-hydroxymethyl-2-methylpyrimidine diphosphate + 4-Methyl-5-(2-phosphooxyethyl)thiazole <=> Diphosphate + Thiamin monophosphate (R03223, EC 2.5.1.3). Catalysed by thiamine-phosphate pyrophosphorylase: thiE.

Further reactions
- Thiamin monophosphate => Thiamine. Thiamin monophosphate + H2O <=> Thiamine + Orthophosphate (R02135, EC 3.1.3.100). Catalysed by ribosome biogenesis GTPase / thiamine phosphate phosphatase: rsgA (JY391_19980).
- Thiamin diphosphate => Thiamin monophosphate. Thiamin diphosphate + H2O <=> Thiamin monophosphate + Orthophosphate (R00615, EC 3.6.1.-). Catalysed by ribosome biogenesis GTPase / thiamine phosphate phosphatase: rsgA.
- Thiamin diphosphate => Thiamin triphosphate. Thiamin diphosphate + ADP <=> Thiamin triphosphate + AMP (R11319, EC 2.7.4.3). Catalysed by adenylate kinase: adk (JY391_16260).
- Thiamine => Thiamin monophosphate. ATP + Thiamine <=> ADP + Thiamin monophosphate (R02134, EC 2.7.1.89). Catalysed by thiamine kinase: thiK (JY391_09870).
- D-Glyceraldehyde 3-phosphate + Pyruvate => 1-Deoxy-D-xylulose 5-phosphate. Pyruvate + D-Glyceraldehyde 3-phosphate <=> 1-Deoxy-D-xylulose 5-phosphate + CO2 (R05636, EC 2.2.1.7). Catalysed by 1-deoxy-D-xylulose-5-phosphate synthase: dxs (JY391_16570).
- [Enzyme]-cysteine + L-Cysteine => [Enzyme]-S-sulfanylcysteine. [Enzyme]-cysteine + L-Cysteine <=> [Enzyme]-S-sulfanylcysteine + L-Alanine (R07460, EC 2.8.1.7). Catalysed by cysteine desulfurase: iscS (JY391_06385).

Compounds on the reference map, across all species
NAD+; Pyridoxal phosphate; Pyruvate; Glycine; Thiamin diphosphate; L-Tyrosine; L-Cysteine; D-Glyceraldehyde 3-phosphate; Thiamine; Thiamin monophosphate; 4-Amino-5-hydroxymethyl-2-methylpyrimidine; Thiamine acetic acid; Thiamin triphosphate; Aminoimidazole ribotide; 5-(2-Hydroxyethyl)-4-methylthiazole; 4-Methyl-5-(2-phosphooxyethyl)thiazole; 4-Amino-2-methyl-5-(phosphooxymethyl)pyrimidine; 4-Amino-5-hydroxymethyl-2-methylpyrimidine diphosphate; Thiamine aldehyde; 1-Deoxy-D-xylulose 5-phosphate; Iminoglycine; Sulfur-carrier protein; [Enzyme]-cysteine; [Enzyme]-S-sulfanylcysteine; Adenylyl-[sulfur-carrier protein]; Thiocarboxy-[sulfur-carrier protein]; N-Formyl-4-amino-5-aminomethyl-2-methylpyrimidine; 2-[(2R,5Z)-2-Carboxy-4-methylthiazol-5(2H)-ylidene]ethyl phosphate; 2-(2-Carboxy-4-methylthiazol-5-yl)ethyl phosphate; 4-Amino-5-aminomethyl-2-methylpyrimidine; ADP-5-ethyl-4-methylthiazole-2-carboxylate

The pathway described above: Thiamine metabolism - Citrobacter sedlakii
KEGG pathway csed00730
Class: Metabolism > Metabolism of cofactors and vitamins

Modules complete in this genome
- Thiamine biosynthesis, prokaryotes, AIR (+ DXP/tyrosine) => TMP/TPP (M00127)
- Thiamine salvage pathway, HMP/HET => TMP (M00899)

Related pathways
- Glycolysis / Gluconeogenesis; Purine metabolism; Glycine, serine and threonine metabolism; Cysteine and methionine metabolism; Phenylalanine, tyrosine and tryptophan biosynthesis; Vitamin B6 metabolism
